AGORA2 Ruminococcus bromii ERR1022486: Folate metabolism
Organism: Ruminococcus bromii ERR1022486
23 reactions and 6 genes.

1. 4-amino-4-deoxychorismate synthase, EC 2.6.1.85
   chorismate + L-glutamine -> 4-amino-4-deoxychorismate + L-glutamate  (cytosol)
   Genes: ERR1022486.contigs.RAST.CDS.1155
   MetaNetX MNXR30623

2. 4-aminobenzoate synthase, EC 4.1.3.38
   4-amino-4-deoxychorismate -> 4-Aminobenzoate + H+ + Pyruvate  (cytosol)
   MetaNetX MNXR467

3. dihydropteroate synthase, EC 2.5.1.15
   2-Amino-4-hydroxy-6-hydroxymethyl-7,8-dihydropteridine + 4-Aminobenzoate -> Dihydropteroate + H2O  (cytosol)
   MetaNetX MNXR1587

4. dihydrofolate synthase, EC 6.3.2.12
   ATP + Dihydropteroate + L-glutamate -> ADP + 7,8-Dihydrofolate + H+ + phosphate  (cytosol)
   Genes: ERR1022486.contigs.RAST.CDS.723 and ERR1022486.contigs.RAST.CDS.723
   MetaNetX MNXR32670

5. dihydrofolate reductase, EC 1.5.1.3
   7,8-Dihydrofolate + NADP+ <-> Folate + NADPH  (cytosol)
   MetaNetX MNXR2269

6. tetrahydrofolate NAD oxidoreductase, EC 1.5.1.3
   2 NAD+ + 5,6,7,8-Tetrahydrofolate <-> Folate + H+ + 2 NADH  (cytosol)
   MetaNetX MNXR14706

7. tetrahydrofolate NADP oxidoreductase, reversed, EC 1.5.1.3
   Folate + H+ + 2 NADPH -> 2 NADP+ + 5,6,7,8-Tetrahydrofolate  (cytosol)
   MetaNetX MNXR14707

8. Dihydrofolate Reductase, EC 1.5.1.3
   7,8-Dihydrofolate + H+ + NADPH <-> NADP+ + 5,6,7,8-Tetrahydrofolate  (cytosol)
   Rhea 15012; KEGG R00939; MetaNetX MNXR97401

9. TetrahydrofolateL-glutamate gamma-ligase (ADP-forming), EC 6.3.2.17
   ATP + L-glutamate + 5,6,7,8-Tetrahydrofolate -> ADP + H+ + phosphate + Tetrahydrofolyl-[Glu](2)  (cytosol)
   Genes: ERR1022486.contigs.RAST.CDS.723 and ERR1022486.contigs.RAST.CDS.723
   MetaNetX MNXR82872

10. Formate-Tetrahydrofolate Ligase, EC 6.3.2.17
   ATP + Formate + 5,6,7,8-Tetrahydrofolate -> 10-Formyltetrahydrofolate + ADP + phosphate  (cytosol)
   Genes: ERR1022486.contigs.RAST.CDS.2138
   MetaNetX MNXR2319

11. Folylpolyglutamate Synthetase (10Fthf), EC 6.3.2.17
   10-Formyltetrahydrofolate + ATP + 4 L-glutamate -> 10-formyltetrahydrofolate-[Glu](5) + ADP + 3 H2O + H+ + phosphate  (cytosol)
   Genes: ERR1022486.contigs.RAST.CDS.723 and ERR1022486.contigs.RAST.CDS.723
   MetaNetX MNXR81305

12. formyltetrahydrofolate deformylase, EC 3.5.1.10
   10-Formyltetrahydrofolate + H2O -> Formate + H+ + 5,6,7,8-Tetrahydrofolate  (cytosol)
   MetaNetX MNXR2317

13. Methenyltetrahydrofolate Cyclohydrolase, EC 3.5.4.9
   H2O + 5,10-Methenyltetrahydrofolate <-> 10-Formyltetrahydrofolate + H+  (cytosol)
   Genes: ERR1022486.contigs.RAST.CDS.2138 or (ERR1022486.contigs.RAST.CDS.834 and ERR1022486.contigs.RAST.CDS.834)
   Rhea 23703; KEGG R01655; MetaNetX MNXR101748

14. dihydropteroate synthase, EC 2.5.1.15
   2-Amino-4-hydroxy-6-hydroxymethyl-7,8-dihydropteridine diphosphate + 4-Aminobenzoate -> Dihydropteroate + Diphosphate  (cytosol)
   MetaNetX MNXR69004

15. alkaline phosphatase (Dihydroneopterin), EC 3.1.3.1
   7,8-dihydroneopterin 3-triphosphate(4-) + 3 H2O -> Dihydroneopterin + 2 H+ + 3 phosphate  (cytosol)
   MetaNetX MNXR603

16. dihydroneopterin aldolase, EC 4.1.2.25
   Dihydroneopterin -> 2-Amino-4-hydroxy-6-hydroxymethyl-7,8-dihydropteridine + glycolaldehyde  (cytosol)
   MetaNetX MNXR1567

17. 2-amino-4-hydroxy-6-hydroxymethyldihydropteridine diphosphokinase, EC 2.7.6.3
   2-Amino-4-hydroxy-6-hydroxymethyl-7,8-dihydropteridine + ATP -> 2-Amino-4-hydroxy-6-hydroxymethyl-7,8-dihydropteridine diphosphate + AMP + H+  (cytosol)
   MetaNetX MNXR55638

18. Meso-diaminopimelate D-dehydrogenase, EC 1.4.1.16
   meso-2,6-Diaminoheptanedioate + H2O + NADP+ <-> H+ + L-2-Amino-6-oxopimelate + NADPH + Ammonium  (cytosol)
   MetaNetX MNXR93769

19. Dihydroneopterin triphosphate pyrophosphatase, EC 3.6.1.-
   7,8-dihydroneopterin 3-triphosphate(4-) + H2O -> Dihydroneopterin monophosphate + H+ + Diphosphate  (cytosol)
   MetaNetX MNXR1717

20. Dihydroneopterin monophosphate dephosphorylase, EC 3.6.1.-
   Dihydroneopterin monophosphate + H2O -> Dihydroneopterin + phosphate  (cytosol)
   MetaNetX MNXR1716

21. 5-Formethyltetrahydrofolate Cyclo-Ligase, EC 6.3.3.2
   5-formyltetrahydrofolate(2-) + ATP -> ADP + 5,10-Methenyltetrahydrofolate + phosphate  (cytosol)
   Genes: ERR1022486.contigs.RAST.CDS.202
   Rhea 10491; KEGG R02301; MetaNetX MNXR99668

22. Methylenetetrahydrofolate Dehydrogenase (NADP), EC 1.5.1.5
   5,10-Methylenetetrahydrofolate + NADP+ <-> 5,10-Methenyltetrahydrofolate + NADPH  (cytosol)
   Genes: ERR1022486.contigs.RAST.CDS.834 and ERR1022486.contigs.RAST.CDS.834
   Rhea 22815; KEGG R01220; MetaNetX MNXR101749

23. methylenetetrahydrofolate reductase NADPH2, EC 1.5.1.20
   5-Methyltetrahydrofolate + NADP+ <-> 2 H+ + 5,10-Methylenetetrahydrofolate + NADPH  (cytosol)
   Genes: ERR1022486.contigs.RAST.CDS.1050
   MetaNetX MNXR3645

Genes: ERR1022486.contigs.RAST.CDS.1155, ERR1022486.contigs.RAST.CDS.723, ERR1022486.contigs.RAST.CDS.202, ERR1022486.contigs.RAST.CDS.2138, ERR1022486.contigs.RAST.CDS.1050, ERR1022486.contigs.RAST.CDS.834